# RNA processing > pre-mRNA splicing > U1/U2/U4/U5-associated Sm accessory ribonucleoprotein complex > component Sm-D1

Organism: Allium sativum
Source: MapMan bin assignment (PLAZA 5.0)

Genes assigned to this bin (5):
Asa7G02461, Asa2G06890, Asa1G02546, Asa7G02462, Asa2G06903

Identifier: 16.2.2.2
Parent bin: RNA processing > pre-mRNA splicing > U1/U2/U4/U5-associated Sm accessory ribonucleoprotein complex
